A KEGG organism pathway
Organism: Weissella ceti WS74 (Prokaryotes > Bacteria > Bacilli > Weissella)
The steps and any description are KEGG's general ones. This genome's genes are matched to them by orthology.

Reactions:
* Pyruvate => (S)-2-Acetolactate. (S)-2-Acetolactate + CO2 <=> 2 Pyruvate (R00226, EC 2.2.1.6). Catalysed by acetolactate synthase I/II/III large subunit: WS74_1086.
* 2-Oxobutanoate => (S)-2-Aceto-2-hydroxybutanoate. Pyruvate + 2-Oxobutanoate <=> (S)-2-Aceto-2-hydroxybutanoate + CO2 (R08648, EC 2.2.1.6). Catalysed by acetolactate synthase I/II/III large subunit: WS74_1086.

The pathway described above: Valine, leucine and isoleucine biosynthesis - Weissella ceti WS74
KEGG pathway wct00290
Class: Metabolism > Amino acid metabolism
